Organism: Gleimia coleocanis DSM 15436. Proteins placed by automatic annotation (unreviewed entries).

Member: phosphoenolpyruvate carboxykinase (GTP) (EC 4.1.1.32). Genes: pckG (HMPREF0044_1491, C0W238)
  oxaloacetate + GTP = phosphoenolpyruvate + GDP + CO2 [RHEA:10388]
Member: glucose-6-phosphate isomerase (EC 5.3.1.9). Genes: pgi (HMPREF0044_0593, C0VZK3)
  alpha-D-glucose 6-phosphate = beta-D-fructose 6-phosphate [RHEA:11816]
Member: triose-phosphate isomerase (EC 5.3.1.1). Genes: tpiA (HMPREF0044_1257, C0W1G7)
  D-glyceraldehyde 3-phosphate = dihydroxyacetone phosphate [RHEA:18585]

Pathway: gluconeogenesis (carbohydrate biosynthesis) in Gleimia coleocanis DSM 15436.
